A KEGG organism pathway
Organism: Pelagibacterium halotolerans (Prokaryotes > Bacteria > Alphaproteobacteria > Pelagibacterium)
Derived from the reference map by orthology, which does not show that the pathway is active here.

Reaction sequence 1 (genes listed for only part of it):
Step 1: Hydroxyproline <=> cis-4-Hydroxy-D-proline (R03296, EC 5.1.1.8). Catalysed by 4-hydroxyproline epimerase: KKY_179.
Step 2: cis-4-Hydroxy-D-proline => 1-Pyrroline-4-hydroxy-2-carboxylate. Reaction R11428. No gene is listed for this step.
Step 3: 1-Pyrroline-4-hydroxy-2-carboxylate => 2,5-Dioxopentanoate. 1-Pyrroline-4-hydroxy-2-carboxylate + H2O <=> 2,5-Dioxopentanoate + Ammonia (R02280, EC 3.5.4.22). Catalysed by 1-pyrroline-4-hydroxy-2-carboxylate deaminase: KKY_176.
Step 4: 2,5-Dioxopentanoate => 2-Oxoglutarate. 2,5-Dioxopentanoate + NADP+ + H2O <=> 2-Oxoglutarate + NADPH + H+ (R00264, EC 1.2.1.26). Catalysed by 2,5-dioxopentanoate dehydrogenase: KKY_1058, KKY_3019.

Further reactions:
- L-Alanine <=> D-Alanine (R00401, EC 5.1.1.1). Catalysed by alanine racemase: KKY_1005.
- D-Alanine => D-Alanyl-D-alanine. ATP + 2 D-Alanine <=> ADP + Orthophosphate + D-Alanyl-D-alanine (R01150, EC 6.3.2.4). Catalysed by D-alanine-D-alanine ligase: KKY_1997.
- L-Aspartate <=> D-Aspartate (R00491, EC 5.1.1.13). Catalysed by aspartate racemase: KKY_3174.
- D-Glutamine => D-Glutamate. D-Glutamine + H2O <=> D-Glutamate + Ammonia (R01579, EC 3.5.1.2). Catalysed by phosphoribosylformylglycinamidine synthase subunit PurQ / glutaminase: KKY_1821.
- D-Phenylalanine => Phenylpyruvate. D-Phenylalanine + H2O + Quinone <=> Phenylpyruvate + Ammonia + Hydroquinone (R01374, EC 1.4.5.1). Catalysed by D-amino-acid dehydrogenase: KKY_817.
- LL-2,6-Diaminoheptanedioate <=> meso-2,6-Diaminoheptanedioate (R02735, EC 5.1.1.7). Catalysed by diaminopimelate epimerase: KKY_3285.
- meso-2,6-Diaminoheptanedioate => L-Lysine. meso-2,6-Diaminoheptanedioate <=> L-Lysine + CO2 (R00451, EC 4.1.1.20). Catalysed by diaminopimelate decarboxylase: KKY_2984.

This pathway is D-Amino acid metabolism - Pelagibacterium halotolerans.
KEGG pathway phl00470
Class: Metabolism > Metabolism of other amino acids
